L-homocysteine biosynthesis in Acinetobacter tandoii DSM 14970 = CIP 107469

Class: Amino-acid biosynthesis. Proteins placed by automatic annotation (unreviewed entries).

Sub-pathway: L-homocysteine from S-adenosyl-L-homocysteine
Step 1 of 1: adenosylhomocysteinase (EC 3.13.2.1). Genes: ahcY (I593_01804, R9B3H2)
  S-adenosyl-L-homocysteine + H2O = L-homocysteine + adenosine [RHEA:21708]
